Carbohydrate-active enzymes of one genome, by CAZy family (locus or protein name [GenBank protein]).
Glycoside Hydrolases (GH) in 18 proteins; GlycosylTransferases (GT) in 25 proteins; Carbohydrate Esterases (CE) in 5 proteins; Carbohydrate-Binding Modules (CBM) in 3 proteins

GH3 (1): Cp1002B_0706 (NagA) [ALM77287.1]
GH13 (2): Cp1002B_0055 (MalL) [ALM76666.1]; Cp1002B_1809 (GlgE) [ALM78333.1]
GH15 (1): Cp1002B_2093 [ALM78606.1]
GH18 (1): Cp1002B_0748 [ALM77326.1]
GH25 (1): Cp1002B_0074 [ALM76685.1]
GH32 (1): Cp1002B_1882 (ScrB) [ALM78405.1]
GH33 (1): neuraminidase (NanH) [ALM77000.1]
GH76 (1): Cp1002B_0778 [ALM77355.1]
GH77 (1): Cp1002B_1120 (MalQ) [ALM77673.1]
GH183 (1): Cp1002B_0207 [ALM76809.1]
GHnc (4): Cp1002B_1956 (LpqU) [ALM78477.1]; Cp1002B_2075 (RpfA) [ALM78592.1]; Cp1002B_1988 (RpfB) [ALM78507.1]; Cp1002B_2054 [ALM78572.1]
GT2 (4): Cp1002B_0118 (Glft1) [ALM76729.1]; Cp1002B_1643 (Ppm1) [ALM78176.1]; Cp1002B_0678 (Glft2) [ALM77259.1]; Cp1002B_0526 (WbbL) [ALM77112.1]
GT4 (6): Cp1002B_1880 (GlgA) [ALM78403.1]; Cp1002B_1240 (PimB) [ALM77785.1]; Cp1002B_0700 [ALM77281.1]; Cp1002B_1476 (PimA) [ALM78010.1]; Cp1002B_0317 (fragment) [ALM76916.1]; Cp1002B_0273 (MshA) [ALM76872.1]
GT20 (1): Cp1002B_0888 (OtsA) [ALM77463.1]
GT28 (1): Cp1002B_1264 (MurG) [ALM77809.1]
GT35 (1): Cp1002B_1310 (GlgP) [ALM77855.1]
GT39 (1): Cp1002B_1995 [ALM78514.1]
GT51 (2): Cp1002B_0215 (Pbpb1) [ALM76815.1]; Cp1002B_2101 (Pbp1A) [ALM78614.1]
GT53 (1): Cp1002B_0109 (EmbC) [ALM76720.1]
GT81 (1): Cp1002B_1886 [ALM78409.1]
GT85 (1): Cp1002B_0110 (AftA) [ALM76721.1]
GT87 (3): Cp1002B_0638 [ALM77220.1]; Cp1002B_0684 [ALM77265.1]; Cp1002B_0822 [ALM77397.1]
GT89 (1): Cp1002B_0682 [ALM77263.1]
GT119 (2): Cp1002B_1263 (Ftsw1) [ALM77808.1]; Cp1002B_0043 (FtsW) [ALM76655.1]
CE1 (2): Cp1002B_0685 (CmtC) [ALM77266.1]; Cp1002B_0683 (CmtB) [ALM77264.1]
CE9 (1): Cp1002B_2123 (Naga1) [ALM78636.1]
CE14 (2): Cp1002B_1945 (McA) [ALM78467.1]; Cp1002B_1899 (MshB) [ALM78422.1]
CBM48+GH13 (3): Cp1002B_1290 (Glgx2) [ALM77835.1]; Cp1002B_1810 (GlgB) [ALM78334.1]; Cp1002B_1966 (PulA) [ALM78486.1]

This is Corynebacterium pseudotuberculosis 1002B.